Organism: Glonium stellatum. Proteins placed by automatic annotation (unreviewed entries).

Member: 4-hydroxybenzoate polyprenyltransferase (EC 2.5.1.39). Genes: AOQ84DRAFT_401625 (A0A8E2EN43)
  an all-trans-polyprenyl diphosphate + 4-hydroxybenzoate = a 4-hydroxy-3-(all-trans-polyprenyl)benzoate + diphosphate [RHEA:44504]

Pathway: terpenoid biosynthesis (secondary metabolite biosynthesis) in Glonium stellatum.
